# PI3K-Akt signaling pathway - Neophocaena asiaeorientalis asiaeorientalis (Yangtze finless porpoise)
KEGG pathway nasi04151
Organism: Neophocaena asiaeorientalis asiaeorientalis (Yangtze finless porpoise) (Eukaryotes > Animals > Mammals > Artiodactyla)
Derived from the reference map by orthology, which does not show that the pathway is active here.
Class: Environmental Information Processing > Signal transduction

The phosphatidylinositol 3' -kinase(PI3K)-Akt signaling pathway is activated by many types of cellular stimuli or toxic insults and regulates fundamental cellular functions such as transcription, translation, proliferation, growth, and survival. The binding of growth factors to their receptor tyrosine kinase (RTK) or G protein-coupled receptors (GPCR) stimulates class Ia and Ib PI3K isoforms, respectively. PI3K catalyzes the production of phosphatidylinositol-3,4,5-triphosphate (PIP3) at the cell membrane. PIP3 in turn serves as a second messenger that helps to activate Akt. Once active, Akt can control key cellular processes by phosphorylating substrates involved in apoptosis, protein synthesis, metabolism, and cell cycle.

[Interactions and regulation (reference wiring, genes placed by orthology)]
- STK11 activates PRKAA1/PRKAA2.
- PRKAA1/PRKAA2 activates the complex of TSC2 + TSC1.
- The complex of TSC2 + TSC1 inhibits RHEB.
- RHEB activates the complex of RPTOR + MTOR + MLST8.
- The complex of RPTOR + MTOR + MLST8 inhibits EIF4EBP1 by phosphorylation.
- EIF4EBP1 inhibits EIF4E2 group (EIF4E2, EIF4E1B, EIF4E, 112406614 [EIF4E]).
- AMP activates PRKAA1/PRKAA2.
- DDIT4 indirectly activates the complex of TSC2 + TSC1.
- MTOR activates RPS6KB2/RPS6KB1 by phosphorylation.
- RPS6KB2/RPS6KB1 activates EIF4B/112411041 [EIF4B] and RPS6 by phosphorylation.
- EGF group (EGF, TGFA, EREG, AREG, FGF1, FGF2, FGF7, FGF4, FGF20, FGF22, FGF10, FGF18, FGF5, FGF9, FGF17, FGF6, FGF8, FGF19, FGF21, FGF23, NGF, BDNF, NTF3, NTF4, INS, IGF1, IGF2, PDGFA, PDGFB, PDGFC, PDGFD, CSF1, KITLG, FLT3LG, VEGFA, VEGFB, PGF, VEGFD, VEGFC, HGF, ANGPT1, ANGPT2, ANGPT4, EFNA5, EFNA4, EFNA3, EFNA1, GDNF, NRTN, ARTN, PSPN) activates EGFR group (EGFR, ERBB2, ERBB3, ERBB4, FGFR1, FGFR2, FGFR3, FGFR4, NGFR, NTRK1, NTRK2, INSR, IGF1R, PDGFRA, PDGFRB, CSF1R, KIT, FLT3, FLT1, FLT4, KDR, MET, TEK, EPHA2, RET).
- EGFR group activates GRB2 and IRS1.
- GRB2 activates SOS1/SOS2.
- SOS1/SOS2 activates HRAS/KRAS/NRAS.
- HRAS/KRAS/NRAS activates RAF1 and PIK3CD group (PIK3CD, PIK3CB, PIK3CA, PIK3R1, PIK3R3, PIK3R2).
- RAF1 activates MAP2K1/MAP2K2 by phosphorylation.
- MAP2K1/MAP2K2 activates MAPK1/MAPK3 by phosphorylation.
- PIK3CD group activates Phosphatidylinositol-3,4,5-trisphosphate.
- Phosphatidylinositol-3,4,5-trisphosphate activates PDPK1 and AKT3/AKT1/AKT2.
- PDPK1 activates RPS6KB2/RPS6KB1, PRKCA, PKN1/PKN2/PKN3, SGK2 group (SGK2, SGK3, 112409111 [SGK1], 112398354 [SGK1]) and AKT3/AKT1/AKT2 by phosphorylation.
- AKT3/AKT1/AKT2 activates NOS3, CREB1 group (CREB1, ATF2, ATF4, CREB3L1, CREB3L2, CREB3, CREB3L3, CREB3L4, CREB5, ATF6B), IKBKG/CHUK/IKBKB and MDM2 by phosphorylation.
- AKT3/AKT1/AKT2 inhibits RAF1, GSK3B, CDKN1A, CDKN1B, FOXO3, BAD, CASP9, the complex of TSC2 + TSC1 and NR4A1 by phosphorylation.
- AKT3/AKT1/AKT2 is linked to BRCA1 (relation type not given).
- GSK3B inhibits GYS1/GYS2, MYC and CCND1 by phosphorylation.
- CDKN1B inhibits the complex of CDK2/CDK4/CDK6 + CCND1 group (CCND1, CCND2, CCND3, CCNE2, CCNE1).
- CDKN1A inhibits the complex of CDK2/CDK4/CDK6 + CCND1 group.
- BAD inhibits BCL2L1 and BCL2.
- FOXO3 induces expression of CDKN1B, RBL2, PCK1/PCK2, G6PC3/G6PC1/G6PC2, FASLG and BCL2L11.
- NR4A1 inhibits RXRA and BCL2.
- IKBKG/CHUK/IKBKB indirectly activates NFKB1/RELA.
- NFKB1/RELA induces expression of BCL2L1 and MYB.
- CREB1 group induces expression of BCL2 and MCL1.
- MDM2 inhibits TP53.
- IRS1 activates PIK3CD group.
- TLR2/TLR4 activates RAC1.
- RAC1 activates PIK3CD group.
- PPP2CB group (PPP2CB, PPP2CA, PPP2R1B, PPP2R1A, PPP2R2D, PPP2R2C, PPP2R2A, PPP2R2B, PPP2R3C, PPP2R3A, PPP2R3B, PPP2R5B, PPP2R5C, PPP2R5E, PPP2R5A, PPP2R5D, 112410281 [PPP2R2]) inhibits AKT3/AKT1/AKT2 by dephosphorylation.
- PRL group (PRL, OSM, IL2, IL3, IL6, IL4, IL7, IFNB1, EPO, CSF3, 112410331 [GH], 112407025 [IFNA], 112395020 [IFNA], 112395023 [IFNA], 112395027 [IFNA]) activates the complex of GHR group (GHR, PRLR, OSMR, IL2RA, IL2RB, IL2RG, IL3RA, IL6R, IL4R, IL7R, IFNAR1, IFNAR2, EPOR, CSF3R) + JAK1/JAK2/JAK3.
- The complex of CD19 + PIK3AP1 activates PIK3CD group.
- SYK activates CD19 by phosphorylation.
- JAK1/JAK2/JAK3 activates PIK3CD group.
- THEM4 inhibits AKT3/AKT1/AKT2.
- VWF group (VWF, THBS1, THBS2, THBS4, COMP, THBS3, LAMC1, LAMB1, LAMA2, LAMA1, FN1, COL1A1, COL1A2, COL2A1, COL4A5, COL4A6, COL4A3, COL4A4, COL4A2, COL4A1, COL6A3, COL6A5, COL6A6, COL6A2, COL6A1, COL9A2, COL9A3, COL9A1, LAMA5, LAMA3, LAMA4, LAMB2, LAMB3, LAMC2, LAMC3, CHAD, RELN, SPP1, VTN, TNXB, TNC, TNR, TNN, IBSP) activates the complex of ITGA2B group (ITGA2B, ITGA1, ITGA2, ITGA3, ITGA4, ITGA5, ITGA6, ITGAV, ITGA7, ITGA8, ITGA9, ITGA10, ITGA11) + ITGB1 group (ITGB1, ITGB3, ITGB4, ITGB5, ITGB6, ITGB7, ITGB8) + PTK2.
- PTK2 activates PIK3CD group.
- MAGI1/MAGI2 activates PTEN.
- PTEN inhibits Phosphatidylinositol-3,4,5-trisphosphate by dephosphorylation.
- The complex of HSP90AA1/HSP90AB1/HSP90B1 + CDC37 activates AKT3/AKT1/AKT2.
- CRTC2 activates AKT3/AKT1/AKT2 by phosphorylation.
- PHLPP1/PHLPP2 inhibits AKT3/AKT1/AKT2 by dephosphorylation.
- TCL1A/TCL1B/MTCP1 activates AKT3/AKT1/AKT2.
- YWHAZ group (YWHAZ, YWHAB, YWHAQ, YWHAE, YWHAG, YWHAH, 112407567 [YWHAB_Q_Z], 112403328 [YWHAG_H]) inhibits FOXO3 and BAD.
- The complex of GNB1 group (GNB1, GNB2, GNB3, GNB4, GNB5, GNG2, GNG3, GNG4, GNG5, GNG7, GNG8, GNG10, GNG11, GNG12, GNG13, GNGT1, GNGT2) + F2R group (F2R, CHRM1, CHRM2, LPAR1, LPAR2, LPAR3, LPAR4, LPAR5, LPAR6) activates PIK3CG/PIK3R5/PIK3R6.
- PIK3CG/PIK3R5/PIK3R6 activates Phosphatidylinositol-3,4,5-trisphosphate.

[Genes]
- EGF (112397683): pro-epidermal growth factor isoform X1 [K04357]
- TGFA (112407200): protransforming growth factor alpha isoform X1 [K08774]
- EREG (112405661): proepiregulin [K09784]
- AREG (112405655): amphiregulin isoform X1 [K09782]
- FGF1 (112404439): fibroblast growth factor 1 isoform X1 [K18496]
- FGF2 (112399728): LOW QUALITY PROTEIN: fibroblast growth factor 2 [K18497]
- FGF7 (112402142): fibroblast growth factor 7 [K04358]
- FGF4 (112402396): fibroblast growth factor 4 [K04358]
- FGF20 (112409712): fibroblast growth factor 20 [K04358]
- FGF22 (112396316): LOW QUALITY PROTEIN: fibroblast growth factor 22 [K04358]
- FGF10 (112396572): fibroblast growth factor 10 [K04358]
- FGF18 (112405089): fibroblast growth factor 18 [K04358]
- FGF5 (112405643): fibroblast growth factor 5 [K04358]
- FGF9 (112405664): fibroblast growth factor 9 isoform X1 [K04358]
- FGF17 (112401472): fibroblast growth factor 17 [K04358]
- FGF6 (112391905): fibroblast growth factor 6 [K04358]
- FGF8 (112393035): fibroblast growth factor 8 isoform X1 [K04358]
- FGF19 (112402399): fibroblast growth factor 19 [K22603]
- FGF21 (112415337): fibroblast growth factor 21 [K22429]
- FGF23 (112391690): fibroblast growth factor 23 [K22428]
- NGF (112413081): beta-nerve growth factor [K02582]
- BDNF (112412908): brain-derived neurotrophic factor [K04355]
- NTF3 (112391847): neurotrophin-3 [K04356]
- NTF4 (112415672): neurotrophin-4 [K12457]
- INS (112402369): insulin [K04526]
- IGF1 (112391070): insulin-like growth factor I isoform X1 [K05459]
- IGF2 (112402368): insulin-like growth factor II isoform X1 [K13769]
- PDGFA (112412068): platelet-derived growth factor subunit A isoform X1 [K04359]
- PDGFB (112410849): platelet-derived growth factor subunit B [K17386]
- PDGFC (112400383): platelet-derived growth factor C isoform X1 [K05450]
- PDGFD (112415757): platelet-derived growth factor D isoform X1 [K05450]
- CSF1 (112397834): macrophage colony-stimulating factor 1 [K05453]
- KITLG (112410676): kit ligand isoform X1 [K05461]
- FLT3LG (112415594): fms-related tyrosine kinase 3 ligand isoform X1 [K05454]
- VEGFA (112413893): vascular endothelial growth factor A [K05448]
- VEGFB (112401987): vascular endothelial growth factor B [K16858]
- PGF (112394889): placenta growth factor isoform X1 [K16859]
- VEGFD (112399152): vascular endothelial growth factor D [K05449]
- VEGFC (112399668): vascular endothelial growth factor C [K05449]
- HGF (112404733): hepatocyte growth factor isoform X1 [K05460]
- ANGPT1 (112407155): angiopoietin-1 isoform X1 [K05465]
- ANGPT2 (112415209): angiopoietin-2 isoform X1 [K05466]
- ANGPT4 (112398537): angiopoietin-4 [K05467]
- EFNA5 (112398685): ephrin-A5 isoform X1 [K05462]
- EFNA4 (112401703): ephrin-A4 [K05462]
- EFNA3 (112401786): ephrin-A3 isoform X1 [K05462]
- EFNA1 (112401823): ephrin-A1 isoform X1 [K05462]
- GDNF (112406019): glial cell line-derived neurotrophic factor isoform X1 [K05452]
- NRTN (112400325): neurturin [K25414]
- ARTN (112409986): artemin [K25415]
- PSPN (112400276): persephin [K25416]
- EGFR (112412693): epidermal growth factor receptor isoform X1 [K04361; EC 2.7.10.1]
- ERBB2 (112398419): receptor tyrosine-protein kinase erbB-2 [K05083; EC 2.7.10.1]
- ERBB3 (112394287): receptor tyrosine-protein kinase erbB-3 isoform X1 [K05084; EC 2.7.10.1]
- ERBB4 (112411861): receptor tyrosine-protein kinase erbB-4 [K05085; EC 2.7.10.1]
- FGFR1 (112413123): fibroblast growth factor receptor 1 [K04362; EC 2.7.10.1]
- FGFR2 (112406930): fibroblast growth factor receptor 2 isoform X1 [K05093; EC 2.7.10.1]
- FGFR3 (112391392): fibroblast growth factor receptor 3 isoform X1 [K05094; EC 2.7.10.1]
- FGFR4 (112400078): fibroblast growth factor receptor 4 isoform X1 [K05095; EC 2.7.10.1]
- NGFR (112399508): tumor necrosis factor receptor superfamily member 16 [K02583]
- NTRK1 (112401754): high affinity nerve growth factor receptor isoform X1 [K03176; EC 2.7.10.1]
- NTRK2 (112405444): BDNF/NT-3 growth factors receptor isoform X1 [K04360; EC 2.7.10.1]
- INSR (112400209): insulin receptor isoform X1 [K04527; EC 2.7.10.1]
- IGF1R (112390977): insulin-like growth factor 1 receptor isoform X1 [K05087; EC 2.7.10.1]
- PDGFRA (112400744): platelet-derived growth factor receptor alpha [K04363; EC 2.7.10.1]
- PDGFRB (112391109): platelet-derived growth factor receptor beta isoform X1 [K05089; EC 2.7.10.1]
- CSF1R (112395209): macrophage colony-stimulating factor 1 receptor [K05090; EC 2.7.10.1]
- KIT (112400776): mast/stem cell growth factor receptor Kit isoform X1 [K05091; EC 2.7.10.1]
- FLT3 (112406702): receptor-type tyrosine-protein kinase FLT3 [K05092; EC 2.7.10.1]
- FLT1 (112406568): vascular endothelial growth factor receptor 1 [K05096; EC 2.7.10.1]
- FLT4 (112413371): vascular endothelial growth factor receptor 3 isoform X1 [K05097; EC 2.7.10.1]
- KDR (112400779): vascular endothelial growth factor receptor 2 isoform X1 [K05098; EC 2.7.10.1]
- MET (112408223): hepatocyte growth factor receptor isoform X1 [K05099; EC 2.7.10.1]
- TEK (112406011): angiopoietin-1 receptor isoform X1 [K05121; EC 2.7.10.1]
- EPHA2 (112402775): ephrin type-A receptor 2 [K05103; EC 2.7.10.1]
- RET (112403824): proto-oncogene tyrosine-protein kinase receptor Ret isoform X1 [K05126; EC 2.7.10.1]
- GRB2 (112410317): growth factor receptor-bound protein 2 [K04364]
- SOS1 (112405189): son of sevenless homolog 1 isoform X1 [K03099]
- SOS2 (112391586): son of sevenless homolog 2 isoform X1 [K03099]
- HRAS (112402519): GTPase HRas isoform X1 [K02833]
- KRAS (112391643): GTPase KRas isoform X1 [K07827]
- NRAS (112413065): GTPase NRas [K07828]
- RAF1 (112407243): RAF proto-oncogene serine/threonine-protein kinase isoform X1 [K04366; EC 2.7.11.1]
- MAP2K1 (112393112): dual specificity mitogen-activated protein kinase kinase 1 [K04368; EC 2.7.12.2]
- MAP2K2 (112400165): dual specificity mitogen-activated protein kinase kinase 2 [K04369; EC 2.7.12.2]
- MAPK1 (112412232): mitogen-activated protein kinase 1 [K04371; EC 2.7.11.24]
- MAPK3 (112399342): mitogen-activated protein kinase 3 [K04371; EC 2.7.11.24]
- IRS1 (112396733): insulin receptor substrate 1 [K16172]
- TLR2 (112407985): toll-like receptor 2 [K10159]
- TLR4 (112411200): toll-like receptor 4 isoform X1 [K10160]
- RAC1 (112399896): ras-related C3 botulinum toxin substrate 1 [K04392]
- SYK (112390842): tyrosine-protein kinase SYK isoform X1 [K05855; EC 2.7.10.2]
- CD19 (112399325): B-lymphocyte antigen CD19 isoform X1 [K06465]
- PIK3AP1 (112393073): phosphoinositide 3-kinase adapter protein 1 isoform X1 [K12230]
- 112410331: LOW QUALITY PROTEIN: somatotropin-like [K05438]
- PRL (112396620): prolactin isoform X1 [K05439]
- OSM (112415172): oncostatin-M [K05418]
- IL2 (112399755): interleukin-2 [K05429]
- IL3 (112397463): interleukin-3-like [K04736]
- IL6 (112395338): interleukin-6 [K05405]
- IL4 (112401382): interleukin-4 [K05430]
- IL7 (112403878): interleukin-7 isoform X1 [K05431]
- 112407025: interferon alpha-1-like [K05414]
- 112395020: interferon alpha-1-like [K05414]
- 112395023: interferon alpha-1-like [K05414]
- 112395027: interferon alpha-1-like [K05414]
- IFNB1 (112407026): interferon beta [K05415]
- EPO (112399876): erythropoietin [K05437]
- CSF3 (112398888): granulocyte colony-stimulating factor [K05423]
- GHR (112396558): growth hormone receptor [K05080]
- PRLR (112406010): prolactin receptor isoform X1 [K05081]
- OSMR (112406031): oncostatin-M-specific receptor subunit beta isoform X1 [K05057]
- IL2RA (112391117): interleukin-2 receptor subunit alpha [K05068]
- IL2RB (112410829): interleukin-2 receptor subunit beta [K05069]
- IL2RG (112408519): cytokine receptor common subunit gamma isoform X1 [K05070]
- IL3RA (112415234): interleukin-3 receptor subunit alpha isoform X1 [K04737]
- IL6R (112401726): interleukin-6 receptor subunit alpha [K05055]
- IL4R (112399331): interleukin-4 receptor subunit alpha isoform X1 [K05071]
- IL7R (112405988): interleukin-7 receptor subunit alpha [K05072]
- IFNAR1 (112408548): interferon alpha/beta receptor 1 isoform X1 [K05130]
- IFNAR2 (112408636): interferon alpha/beta receptor 2 isoform X1 [K05131]
- EPOR (112400203): erythropoietin receptor isoform X1 [K05079]
- CSF3R (112395487): granulocyte colony-stimulating factor receptor isoform X1 [K05061]
- JAK1 (112412959): tyrosine-protein kinase JAK1 [K11217; EC 2.7.10.2]
- JAK2 (112392497): tyrosine-protein kinase JAK2 [K04447; EC 2.7.10.2]
- JAK3 (112414751): tyrosine-protein kinase JAK3 [K11218; EC 2.7.10.2]
- COL1A1 (112399950): collagen alpha-1(I) chain [K06236]
- COL1A2 (112414553): collagen alpha-2(I) chain [K06236]
- COL2A1 (112394308): collagen alpha-1(II) chain [K19719]
- COL4A5 (112402080): collagen alpha-5(IV) chain [K06237]
- COL4A6 (112402095): collagen alpha-6(IV) chain isoform X1 [K06237]
- COL4A3 (112396748): collagen alpha-3(IV) chain isoform X1 [K06237]
- COL4A4 (112396749): collagen alpha-4(IV) chain isoform X1 [K06237]
- COL4A2 (112405545): collagen alpha-2(IV) chain isoform X1 [K06237]
- COL4A1 (112405565): collagen alpha-1(IV) chain [K06237]
- COL6A3 (112404694): collagen alpha-3(VI) chain isoform X1 [K06238]
- COL6A5 (112401495): collagen alpha-5(VI) chain [K06238]
- COL6A6 (112401501): collagen alpha-6(VI) chain [K06238]
- COL6A2 (112408631): collagen alpha-2(VI) chain isoform X1 [K06238]
- COL6A1 (112408657): collagen alpha-1(VI) chain [K06238]
- COL9A2 (112395527): LOW QUALITY PROTEIN: collagen alpha-2(IX) chain [K08131]
- COL9A3 (112403050): LOW QUALITY PROTEIN: collagen alpha-3(IX) chain [K08131]
- COL9A1 (112405930): collagen alpha-1(IX) chain isoform X1 [K08131]
- LAMA2 (112409100): laminin subunit alpha-2 [K05637]
- LAMA1 (112412147): laminin subunit alpha-1 [K05637]
- LAMA5 (112402951): LOW QUALITY PROTEIN: laminin subunit alpha-5 [K06240]
- LAMA3 (112408327): laminin subunit alpha-3 isoform X1 [K06240]
- LAMA4 (112396971): laminin subunit alpha-4 isoform X1 [K06241]
- LAMB1 (112397922): laminin subunit beta-1 [K05636]
- LAMB2 (112394660): laminin subunit beta-2 [K06243]
- LAMB3 (112403506): laminin subunit beta-3 [K06244]
- LAMC1 (112391177): laminin subunit gamma-1 [K05635]
- LAMC2 (112391277): laminin subunit gamma-2 [K06246]
- LAMC3 (112411540): laminin subunit gamma-3 [K06247]
- CHAD (112400522): chondroadherin [K06248]
- RELN (112395038): reelin [K06249; EC 3.4.21.-]
- THBS1 (112391175): thrombospondin-1 [K16857]
- THBS2 (112399630): thrombospondin-2 [K04659]
- THBS4 (112406748): thrombospondin-4 [K04659]
- COMP (112414728): cartilage oligomeric matrix protein [K04659]
- THBS3 (112401735): thrombospondin-3 isoform X1 [K04659]
- FN1 (112411833): fibronectin isoform X1 [K05717]
- SPP1 (112393839): osteopontin [K06250]
- VTN (112394473): vitronectin [K06251]
- TNXB (112395435): tenascin-X isoform X1 [K06252]
- TNC (112411497): tenascin isoform X1 [K06252]
- TNR (112408944): tenascin-R [K06252]
- TNN (112408954): tenascin-N [K06252]
- VWF (112391767): von Willebrand factor [K03900]
- IBSP (112393811): bone sialoprotein 2 [K06253]
- ITGA1 (112396545): integrin alpha-1 [K06480]
- ITGA2 (112396551): integrin alpha-2 [K06481]
- ITGA2B (112410314): integrin alpha-IIb isoform X1 [K06476]
- ITGA3 (112398462): integrin alpha-3 isoform X1 [K06482]
- ITGA4 (112414149): integrin alpha-4 isoform X1 [K06483]
- ITGA5 (112393994): integrin alpha-5 [K06484]
- ITGA6 (112391504): integrin alpha-6 isoform X1 [K06485]
- ITGA7 (112394129): integrin alpha-7 isoform X1 [K06583]
- ITGA8 (112402880): integrin alpha-8 [K06584]
- ITGA9 (112407165): integrin alpha-9 [K06585]
- ITGA10 (112391349): integrin alpha-10 isoform X1 [K06586]
- ITGA11 (112401332): integrin alpha-11 [K06587]
- ITGAV (112403267): integrin alpha-V [K06487]
- ITGB1 (112413437): integrin beta-1 isoform X1 [K05719]
- ITGB3 (112410352): integrin beta-3 isoform X1 [K06493]
- ITGB4 (112410370): integrin beta-4 isoform X1 [K06525]
- ITGB5 (112407275): integrin beta-5 [K06588]
- ITGB6 (112393605): integrin beta-6 isoform X1 [K06589]
- ITGB7 (112394105): integrin beta-7 [K06590]
- ITGB8 (112395332): integrin beta-8 isoform X1 [K06591]
- PTK2 (112397030): focal adhesion kinase 1 isoform X1 [K05725; EC 2.7.10.2]
- PIK3CD (112402798): phosphatidylinositol 4,5-bisphosphate 3-kinase catalytic subunit delta isoform isoform X1 [K00922; EC 2.7.1.153]
- PIK3CB (112403325): phosphatidylinositol 4,5-bisphosphate 3-kinase catalytic subunit beta isoform [K00922; EC 2.7.1.153]
- PIK3CA (112406349): LOW QUALITY PROTEIN: phosphatidylinositol 4,5-bisphosphate 3-kinase catalytic subunit alpha isoform [K00922; EC 2.7.1.153]
- PIK3R1 (112404930): phosphatidylinositol 3-kinase regulatory subunit alpha isoform X1 [K02649]
- PIK3R3 (112400438): phosphatidylinositol 3-kinase regulatory subunit gamma [K02649]
- PIK3R2 (112414874): phosphatidylinositol 3-kinase regulatory subunit beta [K02649]
- F2R (112391428): proteinase-activated receptor 1 [K03914]
- CHRM1 (112402293): muscarinic acetylcholine receptor M1 [K04129]
- CHRM2 (112397450): muscarinic acetylcholine receptor M2 [K04130]
- LPAR1 (112407853): lysophosphatidic acid receptor 1 [K04289]
- LPAR2 (112414774): lysophosphatidic acid receptor 2 [K04291]
- LPAR3 (112415092): lysophosphatidic acid receptor 3 [K04294]
- LPAR4 (112408422): lysophosphatidic acid receptor 4 [K04275]
- LPAR5 (112391757): lysophosphatidic acid receptor 5 [K08390]
- LPAR6 (112406558): lysophosphatidic acid receptor 6 [K04273]
- GNB1 (112409899): guanine nucleotide-binding protein G(I)/G(S)/G(T) subunit beta-1 [K04536]
- GNB2 (112399926): guanine nucleotide-binding protein G(I)/G(S)/G(T) subunit beta-2 [K04537]
- GNB3 (112391810): guanine nucleotide-binding protein G(I)/G(S)/G(T) subunit beta-3 isoform X1 [K07825]
- GNB4 (112406364): guanine nucleotide-binding protein subunit beta-4 isoform X1 [K04538]
- GNB5 (112405787): guanine nucleotide-binding protein subunit beta-5 isoform X1 [K04539]
- GNG2 (112392854): guanine nucleotide-binding protein G(I)/G(S)/G(O) subunit gamma-2 isoform X1 [K07826]
- GNG3 (112402139): guanine nucleotide-binding protein G(I)/G(S)/G(O) subunit gamma-3 [K04540]
- GNG4 (112410724): guanine nucleotide-binding protein G(I)/G(S)/G(O) subunit gamma-4 [K04541]
- GNG5 (112415074): guanine nucleotide-binding protein G(I)/G(S)/G(O) subunit gamma-5 isoform X1 [K04542]
- GNG7 (112396396): guanine nucleotide-binding protein G(I)/G(S)/G(O) subunit gamma-7 [K04543]
- GNG8 (112415625): guanine nucleotide-binding protein G(I)/G(S)/G(O) subunit gamma-8 [K04544]
- GNG10 (112391353): guanine nucleotide-binding protein G(I)/G(S)/G(O) subunit gamma-10 [K04545]
- GNG11 (112414544): guanine nucleotide-binding protein G(I)/G(S)/G(O) subunit gamma-11 isoform X1 [K04546]
- GNG12 (112392790): guanine nucleotide-binding protein G(I)/G(S)/G(O) subunit gamma-12 [K04347]
- GNG13 (112409571): guanine nucleotide-binding protein G(I)/G(S)/G(O) subunit gamma-13 [K04547]
- GNGT1 (112414575): guanine nucleotide-binding protein G(T) subunit gamma-T1 [K04548]
- GNGT2 (112398559): guanine nucleotide-binding protein G(I)/G(S)/G(O) subunit gamma-T2 [K04549]
- PIK3CG (112410487): phosphatidylinositol 4,5-bisphosphate 3-kinase catalytic subunit gamma isoform isoform X1 [K21289; EC 2.7.1.153]
- PIK3R5 (112401896): LOW QUALITY PROTEIN: phosphoinositide 3-kinase regulatory subunit 5 [K21290]
- PIK3R6 (112401930): phosphoinositide 3-kinase regulatory subunit 6 [K21290]
- PDPK1 (112409350): 3-phosphoinositide-dependent protein kinase 1 isoform X1 [K06276; EC 2.7.11.1]
- STK11 (112396326): serine/threonine-protein kinase STK11 isoform X1 [K07298; EC 2.7.11.1]
- PRKAA1 (112405979): 5'-AMP-activated protein kinase catalytic subunit alpha-1 isoform X1 [K07198; EC 2.7.11.31]
- PRKAA2 (112407082): 5'-AMP-activated protein kinase catalytic subunit alpha-2 [K07198; EC 2.7.11.31]
- DDIT4 (112396166): DNA damage-inducible transcript 4 protein [K08270]
- TSC1 (112411342): hamartin isoform X1 [K07206]
- TSC2 (112409519): tuberin isoform X1 [K07207]
- RHEB (112405904): GTP-binding protein Rheb [K07208]
- MLST8 (112409401): target of rapamycin complex subunit LST8 isoform X1 [K08266]
- MTOR (112402675): serine/threonine-protein kinase mTOR isoform X1 [K07203; EC 2.7.11.1]
- RPTOR (112410361): regulatory-associated protein of mTOR isoform X1 [K07204]
- EIF4EBP1 (112413144): eukaryotic translation initiation factor 4E-binding protein 1 [K07205]
- EIF4E2 (112396716): eukaryotic translation initiation factor 4E type 2 isoform X1 [K03259]
- EIF4E1B (112397866): eukaryotic translation initiation factor 4E type 1B [K03259]
- 112406614: LOW QUALITY PROTEIN: eukaryotic translation initiation factor 4E-like [K03259]
- EIF4E (112393719): eukaryotic translation initiation factor 4E [K03259]
- RPS6KB2 (112402503): ribosomal protein S6 kinase beta-2 [K04688; EC 2.7.11.1]
- RPS6KB1 (112408022): ribosomal protein S6 kinase beta-1 isoform X1 [K04688; EC 2.7.11.1]
- 112411041: LOW QUALITY PROTEIN: eukaryotic translation initiation factor 4B-like [K03258]
- EIF4B (112394126): eukaryotic translation initiation factor 4B isoform X1 [K03258]
- RPS6 (112401091): 40S ribosomal protein S6 [K02991]
- PRKCA (112410312): protein kinase C alpha type [K02677; EC 2.7.11.13]
- PKN1 (112414710): serine/threonine-protein kinase N1 isoform X1 [K06071; EC 2.7.11.13]
- PKN2 (112398821): serine/threonine-protein kinase N2 isoform X1 [K23691; EC 2.7.11.13]
- PKN3 (112411417): serine/threonine-protein kinase N3 isoform X1 [K23692; EC 2.7.11.13]
- 112409111: serine/threonine-protein kinase Sgk1 isoform X1 [K13302; EC 2.7.11.1]
- 112398354: LOW QUALITY PROTEIN: serine/threonine-protein kinase Sgk1-like [K13302; EC 2.7.11.1]
- SGK2 (112400904): serine/threonine-protein kinase Sgk2 isoform X1 [K13303; EC 2.7.11.1]
- SGK3 (112398198): serine/threonine-protein kinase Sgk3 [K13304; EC 2.7.11.1]
- AKT3 (112405757): RAC-gamma serine/threonine-protein kinase isoform X1 [K04456; EC 2.7.11.1]
- AKT1 (112408453): RAC-alpha serine/threonine-protein kinase [K04456; EC 2.7.11.1]
- AKT2 (112415459): RAC-beta serine/threonine-protein kinase [K04456; EC 2.7.11.1]
- MAGI1 (112401407): membrane-associated guanylate kinase, WW and PDZ domain-containing protein 1 [K05631]
- MAGI2 (112395044): membrane-associated guanylate kinase, WW and PDZ domain-containing protein 2 isoform X1 [K05629]
- PTEN (112399575): phosphatidylinositol 3,4,5-trisphosphate 3-phosphatase and dual-specificity protein phosphatase PTEN [K01110; EC 3.1.3.16, 3.1.3.48, 3.1.3.67]
- THEM4 (112411659): acyl-coenzyme A thioesterase THEM4 isoform X1 [K16339; EC 3.1.2.2]
- PPP2CB (112413111): serine/threonine-protein phosphatase 2A catalytic subunit beta isoform [K04382; EC 3.1.3.16]
- PPP2CA (112399680): serine/threonine-protein phosphatase 2A catalytic subunit alpha isoform [K04382; EC 3.1.3.16]
- PPP2R1B (112405714): serine/threonine-protein phosphatase 2A 65 kDa regulatory subunit A beta isoform isoform X1 [K03456]
- PPP2R1A (112415426): serine/threonine-protein phosphatase 2A 65 kDa regulatory subunit A alpha isoform [K03456]
- 112410281: LOW QUALITY PROTEIN: serine/threonine-protein phosphatase 2A 55 kDa regulatory subunit B beta isoform-like [K04354]
- PPP2R2D (112411217): serine/threonine-protein phosphatase 2A 55 kDa regulatory subunit B delta isoform isoform X1 [K04354]
- PPP2R2C (112393770): protein phosphatase 2, regulatory subunit B, gamma [K04354]
- PPP2R2A (112414997): serine/threonine-protein phosphatase 2A 55 kDa regulatory subunit B alpha isoform [K04354]
- PPP2R2B (112390441): serine/threonine-protein phosphatase 2A 55 kDa regulatory subunit B beta isoform isoform X1 [K04354]
- PPP2R3C (112411138): serine/threonine-protein phosphatase 2A regulatory subunit B'' subunit gamma isoform X1 [K11583]
- PPP2R3A (112400485): serine/threonine-protein phosphatase 2A regulatory subunit B'' subunit alpha isoform X1 [K11583]
- PPP2R3B (112415231): serine/threonine-protein phosphatase 2A regulatory subunit B'' subunit beta [K11583]
- PPP2R5B (112402324): serine/threonine-protein phosphatase 2A 56 kDa regulatory subunit beta isoform [K11584]
- PPP2R5C (112409649): serine/threonine-protein phosphatase 2A 56 kDa regulatory subunit gamma isoform isoform X1 [K11584]
- PPP2R5E (112403384): serine/threonine-protein phosphatase 2A 56 kDa regulatory subunit epsilon isoform isoform X1 [K11584]
- PPP2R5A (112403461): serine/threonine-protein phosphatase 2A 56 kDa regulatory subunit alpha isoform [K11584]
- PPP2R5D (112413816): serine/threonine-protein phosphatase 2A 56 kDa regulatory subunit delta isoform [K11584]
- HSP90AA1 (112409314): heat shock protein HSP 90-alpha [K04079]
- HSP90AB1 (112413951): heat shock protein HSP 90-beta [K04079]
- HSP90B1 (112391039): endoplasmin [K09487]
- CDC37 (112400258): hsp90 co-chaperone Cdc37 [K09554]
- CRTC2 (112401723): CREB-regulated transcription coactivator 2 isoform X1 [K16333]
- PHLPP1 (112406160): PH domain leucine-rich repeat-containing protein phosphatase 1 [K16340; EC 3.1.3.16]
- PHLPP2 (112393415): PH domain leucine-rich repeat-containing protein phosphatase 2 [K16340; EC 3.1.3.16]
- TCL1A (112408349): T-cell leukemia/lymphoma protein 1A [K10167]
- TCL1B (112408337): T-cell leukemia/lymphoma protein 1B [K16836]
- MTCP1 (112406062): protein p13 MTCP-1 [K16837]
- NOS3 (112405905): nitric oxide synthase, endothelial [K13242; EC 1.14.13.39]
- BRCA1 (112397998): breast cancer type 1 susceptibility protein isoform X1 [K10605; EC 2.3.2.27]
- GSK3B (112415982): glycogen synthase kinase-3 beta isoform X1 [K03083; EC 2.7.11.26]
- GYS1 (112415516): glycogen [starch] synthase, muscle isoform X1 [K00693; EC 2.4.1.11]
- GYS2 (112391784): glycogen [starch] synthase, liver [K00693; EC 2.4.1.11]
- PCK1 (112403085): phosphoenolpyruvate carboxykinase, cytosolic [GTP] [K01596; EC 4.1.1.32]
- PCK2 (112405031): phosphoenolpyruvate carboxykinase [GTP], mitochondrial isoform X1 [K01596; EC 4.1.1.32]
- G6PC3 (112410110): glucose-6-phosphatase 3 isoform X1 [K01084; EC 3.1.3.9]
- G6PC1 (112400500): glucose-6-phosphatase isoform X1 [K01084; EC 3.1.3.9]
- G6PC2 (112407380): glucose-6-phosphatase 2 [K01084; EC 3.1.3.9]
- MYC (112397143): myc proto-oncogene protein isoform X1 [K04377]
- CCND1 (112402178): G1/S-specific cyclin-D1 [K04503]
- CDKN1A (112414074): cyclin-dependent kinase inhibitor 1 [K06625]
- CDKN1B (112391736): cyclin-dependent kinase inhibitor 1B [K06624]
- CDK2 (112394072): cyclin-dependent kinase 2 isoform X1 [K02206; EC 2.7.11.22]
- CDK4 (112394295): cyclin-dependent kinase 4 isoform X1 [K02089; EC 2.7.11.22]
- CDK6 (112414528): cyclin-dependent kinase 6 [K02091; EC 2.7.11.22]
- CCND2 (112391672): G1/S-specific cyclin-D2 [K10151]
- CCND3 (112413996): G1/S-specific cyclin-D3 isoform X1 [K10152]
- CCNE2 (112407307): G1/S-specific cyclin-E2 [K06626]
- CCNE1 (112392336): G1/S-specific cyclin-E1 [K06626]
- FOXO3 (112406578): forkhead box protein O3 [K09408]
- RBL2 (112401248): retinoblastoma-like protein 2 isoform X1 [K16332]
- FASLG (112391613): tumor necrosis factor ligand superfamily member 6 [K04389]
- BCL2L11 (112398987): bcl-2-like protein 11 isoform X1 [K16341]
- YWHAZ (112407323): 14-3-3 protein zeta/delta [K16197]
- YWHAB (112400835): 14-3-3 protein beta/alpha [K16197]
- YWHAQ (112394793): 14-3-3 protein theta [K16197]
- 112407567: 14-3-3 protein theta [K16197]
- YWHAE (112392764): 14-3-3 protein epsilon [K06630]
- 112403328: LOW QUALITY PROTEIN: 14-3-3 protein gamma-like [K16198]
- YWHAG (112399970): 14-3-3 protein gamma [K16198]
- YWHAH (112415138): 14-3-3 protein eta [K16198]
- BAD (112402326): bcl2-associated agonist of cell death [K02158]
- BCL2L1 (112398447): bcl-2-like protein 1 isoform X1 [K04570]
- BCL2 (112406137): apoptosis regulator Bcl-2 isoform X1 [K02161]
- CASP9 (112402819): caspase-9 [K04399; EC 3.4.22.62]
- CREB1 (112395221): cyclic AMP-responsive element-binding protein 1 isoform X1 [K05870]
- ATF2 (112391502): cyclic AMP-dependent transcription factor ATF-2 isoform X1 [K04450]
- ATF4 (112394733): cyclic AMP-dependent transcription factor ATF-4 [K04374]
- CREB3L1 (112402296): cyclic AMP-responsive element-binding protein 3-like protein 1 [K09048]
- CREB3L2 (112397455): cyclic AMP-responsive element-binding protein 3-like protein 2 [K09048]
- CREB3 (112411704): cyclic AMP-responsive element-binding protein 3 [K09048]
- CREB3L3 (112400124): cyclic AMP-responsive element-binding protein 3-like protein 3 [K09048]
- CREB3L4 (112401787): cyclic AMP-responsive element-binding protein 3-like protein 4 isoform X1 [K09048]
- CREB5 (112406282): cyclic AMP-responsive element-binding protein 5 [K09047]
- ATF6B (112395436): cyclic AMP-dependent transcription factor ATF-6 beta [K09049]
- MCL1 (112413739): induced myeloid leukemia cell differentiation protein Mcl-1 [K02539]
- RXRA (112411563): retinoic acid receptor RXR-alpha [K08524]
- NR4A1 (112394274): nuclear receptor subfamily 4 group A member 1 [K04465]
- IKBKG (112400454): NF-kappa-B essential modulator isoform X1 [K07210]
- CHUK (112392983): inhibitor of nuclear factor kappa-B kinase subunit alpha isoform X1 [K04467; EC 2.7.11.10]
- IKBKB (112413114): inhibitor of nuclear factor kappa-B kinase subunit beta isoform X1 [K07209; EC 2.7.11.10]
- RELA (112402272): transcription factor p65 [K04735]
- NFKB1 (112393728): nuclear factor NF-kappa-B p105 subunit isoform X1 [K02580]
- MYB (112409162): transcriptional activator Myb isoform X1 [K09420]
- MDM2 (112394100): E3 ubiquitin-protein ligase Mdm2 isoform X1 [K06643; EC 2.3.2.27]
- TP53 (112401891): cellular tumor antigen p53 [K04451]

[Compounds on the reference map, across all species]
AMP; Nitric oxide; 1-Phosphatidyl-D-myo-inositol 4,5-bisphosphate; Phosphatidylinositol-3,4,5-trisphosphate

[Related pathways]
- Glycolysis / Gluconeogenesis; MAPK signaling pathway; ErbB signaling pathway; Chemokine signaling pathway; NF-kappa B signaling pathway; FoxO signaling pathway; Cell cycle; p53 signaling pathway; mTOR signaling pathway; Apoptosis; VEGF signaling pathway; Focal adhesion; Toll-like receptor signaling pathway; JAK-STAT signaling pathway; B cell receptor signaling pathway; Insulin signaling pathway
